MicroRNA for targeting cancer growth and vascularization in glioblastoma
Rattus norvegicus pathway, WikiPathways WP3593
This pathway was inferred from Homo sapiens pathway WP3593.gpml (WP3593_r137382) with a 100.0% conversion rate.
Classified as: glioma pathway; disease pathway; glioblastoma; cancer pathway; microRNA pathway

miR-148a and miR-31 target the factor inhibiting hypoxia (FIH1) to promote downstream HIF1α and Notch signaling

Steps of the pathway:
- (Mir3554, Mir148a) inhibits Hif1an
- Hif1an inhibits NICD (Hif1a)
- Hif1an inhibits Hif1a
- NICD (Hif1a) -> (Hes1, Hey1) (transcription/translation)
- (Hes1, Hey1) leads to Tumor growth Stem cell maintenance Abnormal angiogenesis
- Hif1a -> (Vegfa, Vegfb, Vegfc) (transcription/translation)
- (Vegfa, Vegfb, Vegfc) leads to Tumor growth Stem cell maintenance Abnormal angiogenesis

Gene products (9): Hes1, Mir3554, Vegfa, Hif1an, Mir148a, Hey1, Hif1a, Vegfb, Vegfc

Diagram labels: Notch intracellular domain
References:
- Wong HK et al. (2015) The Cancer Genome Atlas Analysis Predicts MicroRNA for Targeting Cancer Growth and Vascularization in Glioblastoma. Mol Ther. PMID 25903473